A KEGG organism pathway
Organism: Mucilaginibacter ginsenosidivorans (Prokaryotes > Bacteria > Bacteroidota > Mucilaginibacter)
The steps and any description are KEGG's general ones. This genome's genes are matched to them by orthology.

## Genes
  FRZ54_05530: SGNH/GDSL hydrolase family protein [K01186; EC 3.2.1.18]
  FRZ54_02905: glycoside hydrolase family 2 protein [K01190; EC 3.2.1.23]
  FRZ54_10275: DUF4982 domain-containing protein [K01190; EC 3.2.1.23]
  FRZ54_23505: glycosyl hydrolase [K01201; EC 3.2.1.45]
  FRZ54_02835: alpha-fucosidase [K01206; EC 3.2.1.51]
  FRZ54_02865: alpha-L-fucosidase [K01206; EC 3.2.1.51]
  FRZ54_03210: alpha-L-fucosidase [K01206; EC 3.2.1.51]
  FRZ54_09185: carbohydrate-binding protein [K01206; EC 3.2.1.51]
  FRZ54_11485: glycoside hydrolase [K01206; EC 3.2.1.51]
  FRZ54_12015: alpha-L-fucosidase [K01206; EC 3.2.1.51]
  FRZ54_12035: alpha-L-fucosidase [K01206; EC 3.2.1.51]
  FRZ54_17940: alpha-L-fucosidase [K01206; EC 3.2.1.51]
  FRZ54_15740: N(4)-(beta-N-acetylglucosaminyl)-L-asparaginase [K01444; EC 3.5.1.26]
  FRZ54_10090: family 20 glycosylhydrolase [K12373; EC 3.2.1.52]
  FRZ54_16460: family 20 glycosylhydrolase [K12373; EC 3.2.1.52]
  FRZ54_18135: family 20 glycosylhydrolase [K12373; EC 3.2.1.52]
  FRZ54_19610: family 20 glycosylhydrolase [K12373; EC 3.2.1.52]
  FRZ54_19970: beta-N-acetylhexosaminidase [K14459; EC 3.2.1.52]
  FRZ54_05525: glycoside hydrolase family 95 protein [K15923; EC 3.2.1.51]

Name of this pathway: Other glycan degradation - Mucilaginibacter ginsenosidivorans
KEGG pathway mgin00511
Class: Metabolism > Glycan biosynthesis and metabolism
